Path2Models BMID000000141163: Ascorbate and aldarate metabolism
Organism: Serratia plymuthica (strain AS9)
9 reactions and 10 genes.
The model assigns no subsystems; reactions are grouped by the KEGG pathway of their KEGG reaction, so a group may be only a fragment of its pathway. Arrows are two-way because the pipeline did not curate directions.

1. 3-dehydro-L-gulonate-6-phosphate carboxy-lyase (MNXR3177_i), EC 4.1.1.85
   H(+) + 3-dehydro-L-gulonate 6-phosphate <-> L-xylulose 5-phosphate(2-) + CO(2)  (intracellular)
   Genes: ulaD [SerAS9_4143]

2. L-ribulose-5-phosphate 3-epimerase (MNXR5347_i), EC 5.-.-.-, 5.1.3.1, 5.1.3.22
   L-xylulose 5-phosphate(2-) <-> L-ribulose 5-phosphate(2-)  (intracellular)
   Genes: SERAS9_RS20705 [SerAS9_4144]

3. L-ribulose-5-phosphate 4-epimerase (MNXR4588_i), EC 5.1.3.4
   D-xylulose 5-phosphate(2-) <-> L-ribulose 5-phosphate(2-)  (intracellular)
   Genes: araD [SerAS9_2639] or araD [SerAS9_4145]

4. ATP:3-dehydro-L-gulonate 6-phosphotransferase (MNXR165_i), EC 2.7.1.53
   H(+) + 3-dehydro-L-gulonate 6-phosphate + ADP <-> ATP + 3-dehydro-L-gulonate  (intracellular)
   Genes: SERAS9_RS20695 [SerAS9_4142]

5. 3-Dehydro-L-gulonate:NAD+ 2-oxidoreductase (MNXR1722_i), EC 1.1.1.130
   H(+) + NADH(2-) + 2,3-diketogulonate <-> 3-dehydro-L-gulonate + NAD(+)  (intracellular)
   Genes: yiaK [SerAS9_4139]

6. 3-Dehydro-L-gulonate:NADP+ 2-oxidoreductase (MNXR5409_i), EC 1.1.1.130
   H(+) + NADPH + 2,3-diketogulonate <-> NADP(+) + 3-dehydro-L-gulonate  (intracellular)
   Genes: yiaK [SerAS9_4139]

7. UDP-glucose:NAD+ 6-oxidoreductase (MNXR24865_i), EC 1.1.1.22
   H2O + UDP-D-glucose(2-) + 2 NAD(+) <-> 3 H(+) + 2 NADH(2-) + UDP-alpha-D-glucuronate(3-)  (intracellular)
   Genes: SERAS9_RS13680 [SerAS9_2739]

8. R07671 (MNXR60472_i), EC 2.7.1.69
   ascorbate + Protein N(pi)-phospho-L-histidine <-> Protein histidine + L-ascorbate-6-phosphate  (intracellular)
   Genes: SERAS9_RS11100 [SerAS9_2207] or SERAS9_RS11115 [SerAS9_2210] or SERAS9_RS11120 [SerAS9_2211]

9. L-Gulono-1,4-lactone lactonohydrolase (MNXR5652_i), EC 3.1.1.17, 3.1.1.25
   H2O + L-gulono-1,4-lactone <-> H(+) + L-gulonate  (intracellular)
   Genes: SERAS9_RS20675 [SerAS9_4138]

Genes: ulaD, SERAS9_RS20695, araD, SERAS9_RS20705, SERAS9_RS13680, yiaK, SERAS9_RS11100, SERAS9_RS11115, SERAS9_RS11120, SERAS9_RS20675